Fatty acid biosynthesis in Helicobacter ganmani

Class: Lipid metabolism. Proteins placed by automatic annotation (unreviewed entries).

Member: enoyl-[acyl-carrier-protein] reductase (NADH) (EC 1.3.1.9). Genes: CQA43_04215 (A0A3D8IEB0)
  a 2,3-saturated acyl-[ACP] + NAD(+) = a (2E)-enoyl-[ACP] + NADH + H(+) [RHEA:10240]
Member: beta-ketoacyl-[acyl-carrier-protein] synthase III (EC 2.3.1.180). Genes: fabH (CQA43_03500, A0A3D8IFA6)
  malonyl-[ACP] + acetyl-CoA + H(+) = 3-oxobutanoyl-[ACP] + CO2 + CoA [RHEA:12080]
Member: 3-oxoacyl-[acyl-carrier-protein] reductase (EC 1.1.1.100). Genes: CQA43_08040 (A0A3D8IA39)
  a (3R)-hydroxyacyl-[ACP] + NADP(+) = a 3-oxoacyl-[ACP] + NADPH + H(+) [RHEA:17397]
Member: beta-ketoacyl-[acyl-carrier-protein] synthase I (EC 2.3.1.41); beta-ketoacyl-[acyl-carrier-protein] synthase II (EC 2.3.1.179). Genes: CQA43_08030 (A0A3D8IA88)
  a fatty acyl-[ACP] + malonyl-[ACP] + H(+) = a 3-oxoacyl-[ACP] + holo-[ACP] + CO2 [RHEA:22836]
  (9Z)-hexadecenoyl-[ACP] + malonyl-[ACP] + H(+) = 3-oxo-(11Z)-octadecenoyl-[ACP] + holo-[ACP] + CO2 [RHEA:55040]
Other members. Genes: accB (CQA43_09105, A0A3D8I8U8), acpP (CQA43_08035, A0A3D8IA36)
